One subsystem of EMBL GEMs Microbacterium foliorum DSM 12966, a genome-scale metabolic model of Microbacterium foliorum DSM 12966: 52 reactions and 2 genes.
The model file names no subsystems; reactions are grouped by the subsystem or pathway that their identifiers have in BiGG, VMH, KEGG or MetaCyc, so a group may be only a fragment of its pathway.

- 4-Aminobutanoate [extracellular space] ⇌ 4-Aminobutanoate [periplasm]. 4-aminobutyrate transport via diffusion (extracellular to periplasm), no gene assigned.
- Adenine [extracellular space] ⇌ Adenine [periplasm]. Adenine transport via diffusion (extracellular to periplasm), no gene assigned.
- L-Alanine [extracellular space] ⇌ L-Alanine [periplasm]. L-alanine transport via diffusion (extracellular to periplasm), no gene assigned.
- AMP [extracellular space] ⇌ AMP [periplasm]. AMP transport via diffusion (extracellular to periplasm), no gene assigned.
- N-Acetyl-D-glucosamine(anhydrous)N-Acetylmuramic acid [extracellular space] ⇌ N-Acetyl-D-glucosamine(anhydrous)N-Acetylmuramic acid [periplasm]. GlcNAc-anhMurNAc transport via diffusion (extracellular to periplasm), no gene assigned.
- L-Aspartate [extracellular space] ⇌ L-Aspartate [periplasm]. L-aspartate transport via diffusion (extracellular to periplasm), no gene assigned.
- Beta-Alanine [extracellular space] ⇌ Beta-Alanine [periplasm]. Beta-alanine transport via diffusion (extracellular to periplasm), no gene assigned.
- Butanesulfonate [extracellular space] ⇌ Butanesulfonate [periplasm]. Butanesulfonate transport via diffusion (extracellular to periplasm), no gene assigned.
- Cys-Gly [extracellular space] ⇌ Cys-Gly [periplasm]. L-Cysteinylglycine transport via diffusion (extracellular to periplasm), no gene assigned.
- Citrate [extracellular space] ⇌ Citrate [periplasm]. Citrate transport via diffusion (extracellular to periplasm), no gene assigned.
- CMP [extracellular space] ⇌ CMP [periplasm]. CMP transport via diffusion (extracellular to periplasm), no gene assigned.
- Co2+ [extracellular space] ⇌ Co2+ [periplasm]. Cobalt (Co+2) transport via diffusion (extracellular to periplasm), no gene assigned.
- L-Carnitine [extracellular space] ⇌ L-Carnitine [periplasm]. L-carnitine transport via diffusion (extracellular to periplasm), no gene assigned.
- DAMP [extracellular space] ⇌ DAMP [periplasm]. DAMP transport via diffusion (extracellular to periplasm), no gene assigned.
- D Arabinose [extracellular space] ⇌ D Arabinose [periplasm]. D-arabinose transport via diffusion (extracellular to periplasm), encoded by DXT68_RS11860.
- Decanoate (n-C10:0) [extracellular space] ⇌ Decanoate (n-C10:0) [periplasm]. Decanoate transport via diffusion (extracellular to periplasm), no gene assigned.
- DCMP [extracellular space] ⇌ DCMP [periplasm]. DCMP transport via diffusion (extracellular to periplasm), no gene assigned.
- DGMP [extracellular space] ⇌ DGMP [periplasm]. DGMP transport via diffusion (extracellular to periplasm), no gene assigned.
- Deoxyguanosine [extracellular space] ⇌ Deoxyguanosine [periplasm]. Deoxyguanosine transport via diffusion (extracellular to periplasm), no gene assigned.
- D-Serine [extracellular space] ⇌ D-Serine [periplasm]. D-serine transport via diffusion (extracellular to periplasm), no gene assigned.
- DTMP [extracellular space] ⇌ DTMP [periplasm]. DTMP transport via diffusion (extracellular to periplasm), no gene assigned.
- Ethanesulfonate [extracellular space] ⇌ Ethanesulfonate [periplasm]. Ethanesulfonate transport via diffusion (extracellular to periplasm), no gene assigned.
- Fumarate [extracellular space] ⇌ Fumarate [periplasm]. Fumarate transport via diffusion (extracellular to periplasm), no gene assigned.
- D-Glucose [extracellular space] ⇌ D-Glucose [periplasm]. Glucose transport via diffusion (extracellular to periplasm), no gene assigned.
- Glycine betaine [extracellular space] ⇌ Glycine betaine [periplasm]. Glycine betaine transport via diffusion (extracellular to periplasm), no gene assigned.
- Glycerol 3-phosphate [extracellular space] ⇌ Glycerol 3-phosphate [periplasm]. Glycerol-3-phosphate transport via diffusion (extracellular to periplasm), no gene assigned.
- Glycine [extracellular space] ⇌ Glycine [periplasm]. Glycine transport via diffusion (extracellular to periplasm), no gene assigned.
- H2O [extracellular space] ⇌ H2O [periplasm]. H2O transport via diffusion (extracellular to periplasm), encoded by DXT68_RS12095 (can also be spontaneous).
- L-Histidine [extracellular space] ⇌ L-Histidine [periplasm]. L-histidine transport via diffusion (extracellular to periplasm), no gene assigned.
- Isocitrate [extracellular space] ⇌ Isocitrate [periplasm]. Citrate transport via diffusion extracellular to periplasm, no gene assigned.
- IMP [extracellular space] ⇌ IMP [periplasm]. IMP transport via diffusion (extracellular to periplasm), no gene assigned.
- Isethionic acid [extracellular space] ⇌ Isethionic acid [periplasm]. Isethionate transport via diffusion (extracellular to periplasm), no gene assigned.
- L-Leucine [extracellular space] ⇌ L-Leucine [periplasm]. L-leucine transport via diffusion (extracellular to periplasm), no gene assigned.
- L-Malate [extracellular space] ⇌ L-Malate [periplasm]. Malate transport via diffusion (extracellular to periplasm), no gene assigned.
- Magnesium [extracellular space] ⇌ Magnesium [periplasm]. Magnesium (Mg+2) transport via diffusion (extracellular to periplasm), no gene assigned.
- S-Methyl-L-methionine [extracellular space] ⇌ S-Methyl-L-methionine [periplasm]. S-methyl-L-methionine transport via diffusion (extracellular to periplasm), no gene assigned.
- Ammonium [extracellular space] ⇌ Ammonium [periplasm]. Ammonia transport via diffusion (extracellular to periplasm), spontaneous (no gene).
- Octanoate (n-C8:0) [extracellular space] ⇌ Octanoate (n-C8:0) [periplasm]. Octanoate transport via diffusion (extracellular to periplasm), no gene assigned.
- Phosphate [extracellular space] ⇌ Phosphate [periplasm]. Phosphate transport via diffusion (extracellular to periplasm), no gene assigned.
- Propionate (n-C3:0) [extracellular space] ⇌ Propionate (n-C3:0) [periplasm]. Propionate transport via diffusion, no gene assigned.
- L-Prolinylglycine [extracellular space] ⇌ L-Prolinylglycine [periplasm]. L-Prolinylglycine transport via diffusion (extracellular to periplasm), no gene assigned.
- Putrescine [extracellular space] ⇌ Putrescine [periplasm]. Putrescine transport via diffusion (extracellular to periplasm), no gene assigned.
- Raffinose [extracellular space] ⇌ Raffinose [periplasm]. Raffinose transport transport via diffusion extracellular to periplasm, encoded by DXT68_RS11860.
- D-Ribose [extracellular space] ⇌ D-Ribose [periplasm]. Ribose transport via diffusion (extracellular to periplasm), no gene assigned.
- L-Serine [extracellular space] ⇌ L-Serine [periplasm]. L-serine transport via diffusion (extracellular to periplasm), no gene assigned.
- Shikimate [extracellular space] ⇌ Shikimate [periplasm]. Shikimate transport via diffusion (extracellular to periplasm), no gene assigned.
- Sulfoacetate [extracellular space] ⇌ Sulfoacetate [periplasm]. Sulfoaceate transport via diffusion (extracellular to periplasm), no gene assigned.
- Taurine [extracellular space] ⇌ Taurine [periplasm]. Taurine transport via diffusion (extracellular to periplasm), no gene assigned.
- UMP [extracellular space] ⇌ UMP [periplasm]. UMP transport via diffusion (extracellular to periplasm), no gene assigned.
- Uracil [extracellular space] ⇌ Uracil [periplasm]. Uracil transport via diffusion (extracellular to periplasm), no gene assigned.
- Xanthosine 5'-phosphate [extracellular space] ⇌ Xanthosine 5'-phosphate [periplasm]. XMP transport via diffusion (extracellular to periplasm), no gene assigned.
- Zinc [extracellular space] ⇌ Zinc [periplasm]. Zinc (Zn+2) transport via diffusion (extracellular to periplasm), no gene assigned.

Genes: DXT68_RS11860, DXT68_RS12095

Subsystem: Transport, Outer Membrane Porin